Pathway: Porphyrin metabolism - Tenacibaculum ovolyticum
KEGG pathway tov00860
Organism: Tenacibaculum ovolyticum (Prokaryotes > Bacteria > Bacteroidota > Tenacibaculum)
Derived from the reference map by orthology, which does not show that the pathway is active here.
Class: Metabolism > Metabolism of cofactors and vitamins

Heme biosynthesis, plants and bacteria, glutamate => heme (module M00121, complete in this genome)
(1) L-Glutamate => L-Glutamyl-tRNA(Glu). tRNA(Glu) + L-Glutamate + ATP <=> L-Glutamyl-tRNA(Glu) + Diphosphate + AMP (R05578, EC 6.1.1.17). Catalysed by glutamyl-tRNA synthetase: gltX (PG911_00080).
(2) L-Glutamyl-tRNA(Glu) => (S)-4-Amino-5-oxopentanoate. L-Glutamyl-tRNA(Glu) + NADPH + H+ <=> (S)-4-Amino-5-oxopentanoate + tRNA(Glu) + NADP+ (R04109, EC 1.2.1.70). Catalysed by glutamyl-tRNA reductase: hemA (PG911_11120).
(3) (S)-4-Amino-5-oxopentanoate => 5-Aminolevulinate. 5-Aminolevulinate <=> (S)-4-Amino-5-oxopentanoate (R02272, EC 5.4.3.8). Catalysed by glutamate-1-semialdehyde 2,1-aminomutase: hemL (PG911_11100).
(4) 5-Aminolevulinate => Porphobilinogen. 2 5-Aminolevulinate <=> Porphobilinogen + 2 H2O (R00036, EC 4.2.1.24). Catalysed by porphobilinogen synthase: hemB (PG911_11110).
(5) Porphobilinogen => Hydroxymethylbilane. 4 Porphobilinogen + H2O <=> Hydroxymethylbilane + 4 Ammonia (R00084, EC 2.5.1.61). Catalysed by hydroxymethylbilane synthase: hemC (PG911_11115).
(6) Hydroxymethylbilane => Uroporphyrinogen III. Hydroxymethylbilane <=> Uroporphyrinogen III + H2O (R03165, EC 4.2.1.75). Catalysed by uroporphyrinogen-III synthase: PG911_01200.
(7) Uroporphyrinogen III => Coproporphyrinogen III. Uroporphyrinogen III <=> Coproporphyrinogen III + 4 CO2 (R03197, EC 4.1.1.37). Catalysed by uroporphyrinogen decarboxylase: hemE (PG911_11090).
(8) Coproporphyrinogen III => Protoporphyrinogen IX. Coproporphyrinogen III + Oxygen <=> Protoporphyrinogen IX + 2 CO2 + 2 H2O (R03220, EC 1.3.3.3). Catalysed by coproporphyrinogen III oxidase: hemF (PG911_11075). Alternatively: Coproporphyrinogen III + 2 S-Adenosyl-L-methionine <=> Protoporphyrinogen IX + 2 CO2 + 2 L-Methionine + 2 5'-Deoxyadenosine (R06895, EC 1.3.98.3). Catalysed by oxygen-independent coproporphyrinogen III oxidase: hemN (PG911_14715).
(9) Protoporphyrinogen IX => Protoporphyrin. Protoporphyrinogen IX + 3 Acceptor <=> Protoporphyrin + 3 Reduced acceptor (R12605, EC 1.3.99.-). Catalysed by protoporphyrinogen IX oxidase: PG911_11145.
(10) Protoporphyrin => Heme. Protoporphyrin + Fe2+ <=> Heme + 2 H+ (R00310, EC 4.98.1.1). Catalysed by protoporphyrin/coproporphyrin ferrochelatase: hemH (PG911_11140).

Cobalamin biosynthesis, cobyrinate a,c-diamide => cobalamin (module M00122, complete in this genome)
(1) Cob(II)yrinate a,c diamide => Adenosyl cobyrinate a,c diamide. 2 ATP + 2 Cob(II)yrinate a,c diamide + [Reduced NADPH---hemoprotein reductase] <=> 2 Triphosphate + 2 Adenosyl cobyrinate a,c diamide + [Oxidized NADPH---hemoprotein reductase] (R12184, EC 2.5.1.17). Catalysed by cob(I)alamin adenosyltransferase: PG911_10935, PG911_07405.
(2) Adenosyl cobyrinate a,c diamide => Adenosyl cobyrinate hexaamide. Adenosyl cobyrinate a,c diamide + 4 L-Glutamine + 4 ATP + 4 H2O <=> Adenosyl cobyrinate hexaamide + 4 L-Glutamate + 4 Orthophosphate + 4 ADP (R05225, EC 6.3.5.10). Catalysed by adenosylcobyric acid synthase: PG911_07510.
(3) Adenosyl cobyrinate hexaamide => Adenosyl cobinamide. ATP + Adenosyl cobyrinate hexaamide + (R)-1-Aminopropan-2-ol <=> ADP + Orthophosphate + Adenosyl cobinamide (R07302, EC 6.3.1.10). Catalysed by adenosylcobinamide-phosphate synthase: cbiB (PG911_07500).
(4) Adenosyl cobinamide => Adenosyl cobinamide phosphate. Adenosyl cobinamide + ATP <=> Adenosyl cobinamide phosphate + ADP (R05221, EC 2.7.1.156). Catalysed by adenosylcobinamide kinase / adenosylcobinamide-phosphate guanylyltransferase: PG911_07990. Alternatively: Adenosyl cobinamide + GTP <=> Adenosyl cobinamide phosphate + GDP (R06558, EC 2.7.1.156). Catalysed by adenosylcobinamide kinase / adenosylcobinamide-phosphate guanylyltransferase: PG911_07990.
  Alternative to steps 3-4: Adenosyl cobyrinate hexaamide => Adenosyl cobinamide phosphate. Adenosyl cobyrinate hexaamide + D-1-Aminopropan-2-ol O-phosphate + ATP <=> Adenosyl cobinamide phosphate + ADP + Orthophosphate (R06529, EC 6.3.1.10). Catalysed by adenosylcobinamide-phosphate synthase: cbiB.
(5) Adenosyl cobinamide phosphate => Adenosine-GDP-cobinamide. Adenosyl cobinamide phosphate + GTP <=> Adenosine-GDP-cobinamide + Diphosphate (R05222, EC 2.7.7.62). Catalysed by adenosylcobinamide kinase / adenosylcobinamide-phosphate guanylyltransferase: PG911_07990.
(6) New starting compound: Dimethylbenzimidazole => N1-(5-Phospho-alpha-D-ribosyl)-5,6-dimethylbenzimidazole. Nicotinate D-ribonucleotide + Dimethylbenzimidazole <=> Nicotinate + N1-(5-Phospho-alpha-D-ribosyl)-5,6-dimethylbenzimidazole + H+ (R04148, EC 2.4.2.21). Catalysed by nicotinate-nucleotide--dimethylbenzimidazole phosphoribosyltransferase: cobT (PG911_07985).
(7) N1-(5-Phospho-alpha-D-ribosyl)-5,6-dimethylbenzimidazole => alpha-Ribazole. N1-(5-Phospho-alpha-D-ribosyl)-5,6-dimethylbenzimidazole + H2O <=> alpha-Ribazole + Orthophosphate (R04594, EC 3.1.3.73). Catalysed by alpha-ribazole phosphatase: cobC (PG911_07975).
(8) Adenosine-GDP-cobinamide + alpha-Ribazole => Cobamide coenzyme. Cobamide coenzyme + GMP <=> Adenosine-GDP-cobinamide + alpha-Ribazole (R05223, EC 2.7.8.26). Catalysed by adenosylcobinamide-GDP ribazoletransferase: PG911_07980.

Siroheme biosynthesis, glutamyl-tRNA => siroheme (module M00846, partly present)
(1) L-Glutamyl-tRNA(Glu) => (S)-4-Amino-5-oxopentanoate. Reaction R04109 (hemA), as in step 2 of module M00121.
(2) (S)-4-Amino-5-oxopentanoate => 5-Aminolevulinate. Reaction R02272 (hemL), as in step 3 of module M00121.
(3) 5-Aminolevulinate => Porphobilinogen. Reaction R00036 (hemB), as in step 4 of module M00121.
(4) Porphobilinogen => Hydroxymethylbilane. Reaction R00084 (hemC), as in step 5 of module M00121.
(5) Hydroxymethylbilane => Uroporphyrinogen III. Reaction R03165 (PG911_01200), as in step 6 of module M00121.
(6) Uroporphyrinogen III => Precorrin 2. 2 S-Adenosyl-L-methionine + Uroporphyrinogen III <=> 2 S-Adenosyl-L-homocysteine + Precorrin 2 (R03194, EC 2.1.1.107). Catalysed by uroporphyrin-III C-methyltransferase: cobA (PG911_06220).
(7) Precorrin 2 => Sirohydrochlorin. Precorrin 2 + NAD+ <=> Sirohydrochlorin + NADH + H+ (R03947, EC 1.3.1.76). Catalysed by precorrin-2 dehydrogenase: PG911_06225.
(8) Sirohydrochlorin => Siroheme. Reaction R02864. No gene is listed for this step.

Further reactions
  Sirohydrochlorin => Cobalt-sirohydrochlorin. Sirohydrochlorin + Cobalt ion <=> Cobalt-sirohydrochlorin + 2 H+ (R05807, EC 4.99.1.3). Catalysed by sirohydrochlorin cobaltochelatase: PG911_07460.
  Cobalt-sirohydrochlorin => Cobalt-factor III. Cobalt-sirohydrochlorin + S-Adenosyl-L-methionine <=> Cobalt-factor III + S-Adenosyl-L-homocysteine (R05808, EC 2.1.1.151). Catalysed by precorrin-2/cobalt-factor-2 C20-methyltransferase: cobI (PG911_07455).
  Cobalt-precorrin 5B => Cobalt-precorrin 6. Cobalt-precorrin 5B + S-Adenosyl-L-methionine <=> Cobalt-precorrin 6 + S-Adenosyl-L-homocysteine (R07773, EC 2.1.1.195). Catalysed by cobalt-precorrin-5B (C1)-methyltransferase: cbiD (PG911_07425).
  Cobalt-dihydro-precorrin 6 => Cobalt-precorrin 7. Cobalt-dihydro-precorrin 6 + S-Adenosyl-L-methionine <=> Cobalt-precorrin 7 + S-Adenosyl-L-homocysteine + CO2 (R07774, EC 2.1.1.196). Catalysed by precorrin-6B C5,15-methyltransferase / cobalt-precorrin-6B C5,C15-methyltransferase: cbiE (PG911_07440).
  Cobalt-precorrin 7 => Cobalt-precorrin 8. Cobalt-precorrin 7 + S-Adenosyl-L-methionine <=> Cobalt-precorrin 8 + S-Adenosyl-L-homocysteine (R07775, EC 2.1.1.289). Catalysed by precorrin-6B C5,15-methyltransferase / cobalt-precorrin-6B C5,C15-methyltransferase: cbiE.
  Cobyrinate => Cob(II)yrinate a,c diamide. Cobyrinate + 2 L-Glutamine + 2 ATP + 2 H2O <=> Cob(II)yrinate a,c diamide + 2 L-Glutamate + 2 ADP + 2 Orthophosphate (R05815, EC 6.3.5.11). Catalysed by cobyrinic acid a,c-diamide synthase: PG911_07410.
  Precorrin 2 => Precorrin 3A. S-Adenosyl-L-methionine + Precorrin 2 <=> S-Adenosyl-L-homocysteine + Precorrin 3A + H+ (R03948, EC 2.1.1.130). Catalysed by precorrin-2/cobalt-factor-2 C20-methyltransferase: cobI.
  Precorrin 6Y => Precorrin 8X. 2 S-Adenosyl-L-methionine + Precorrin 6Y <=> 2 S-Adenosyl-L-homocysteine + Precorrin 8X + CO2 (R05149, EC 2.1.1.132). Catalysed by precorrin-6B C5,15-methyltransferase / cobalt-precorrin-6B C5,C15-methyltransferase: cbiE.
  Hydrogenobyrinate => Hydrogenobyrinate a,c diamide. Hydrogenobyrinate + 2 L-Glutamine + 2 ATP + 2 H2O <=> Hydrogenobyrinate a,c diamide + 2 Orthophosphate + 2 L-Glutamate + 2 ADP (R05224, EC 6.3.5.9). Catalysed by cobyrinic acid a,c-diamide synthase: PG911_07410.
  Hydrogenobyrinate a,c diamide => Cob(II)yrinate a,c diamide. Hydrogenobyrinate a,c diamide + Cobalt ion + ATP + H2O <=> Cob(II)yrinate a,c diamide + Orthophosphate + ADP + H+ (R05227, EC 6.6.1.2). Catalysed by cobaltochelatase CobN: cobN (PG911_07395).
  Coproporphyrin III => Fe-coproporphyrin III. Fe-coproporphyrin III + 2 H+ <=> Coproporphyrin III + Fe2+ (R11329, EC 4.99.1.9). Catalysed by protoporphyrin/coproporphyrin ferrochelatase: hemH.
  Cob(I)yrinate a,c diamide => Adenosyl cobyrinate a,c diamide. Cob(I)yrinate a,c diamide + ATP <=> Adenosyl cobyrinate a,c diamide + Triphosphate (R05220, EC 2.5.1.17). Catalysed by cob(I)alamin adenosyltransferase: PG911_10935, PG911_07405.
  Uroporphyrinogen I => Coproporphyrinogen I. Uroporphyrinogen I <=> Coproporphyrinogen I + 4 CO2 (R04972, EC 4.1.1.37). Catalysed by uroporphyrinogen decarboxylase: hemE.
  Heme => Heme O. Heme + H2O + trans,trans-Farnesyl diphosphate <=> Heme O + Diphosphate (R07411, EC 2.5.1.141). Catalysed by heme o synthase: cyoE (PG911_17770).
  Heme O => Heme A. Heme O + H2O + 2 Acceptor <=> Heme A + 2 Reduced acceptor (R07412, EC 1.17.99.9). Catalysed by heme a synthase: PG911_00715.
  Cob(I)alamin => Cobamide coenzyme. ATP + Cob(I)alamin <=> Triphosphate + Cobamide coenzyme (R01492, EC 2.5.1.17). Catalysed by cob(I)alamin adenosyltransferase: PG911_10935, PG911_07405.
  Cobinamide => Adenosyl cobinamide. ATP + Cobinamide <=> Triphosphate + Adenosyl cobinamide (R07268, EC 2.5.1.17). Catalysed by cob(I)alamin adenosyltransferase: PG911_10935, PG911_07405.

Modules complete in this genome
  Heme biosynthesis, plants and bacteria, glutamate => heme (M00121)
  Cobalamin biosynthesis, cobyrinate a,c-diamide => cobalamin (M00122)
